Organism: Marivivens niveibacter. Proteins placed by automatic annotation (unreviewed entries).

Sub-pathway: alpha-ribazole from 5,6-dimethylbenzimidazole
Step 1 of 2: nicotinate-nucleotide--dimethylbenzimidazole phosphoribosyltransferase (EC 2.4.2.21). Genes: cobT (BVC71_11530, A0A251WXV4)
  5,6-dimethylbenzimidazole + nicotinate beta-D-ribonucleotide = alpha-ribazole 5'-phosphate + nicotinate + H(+) [RHEA:11196]

Pathway: alpha-ribazole biosynthesis (nucleoside biosynthesis) in Marivivens niveibacter.
